Aromatic Compound degradation in Derxia gummosa DSM 723
Subsystem of EMBL GEMs Derxia gummosa DSM 723, a genome-scale metabolic model of Derxia gummosa DSM 723. It holds 5 reactions and 2 genes.
The model file names no subsystems; reactions are grouped by the subsystem or pathway that their identifiers have in BiGG, VMH, KEGG or MetaCyc, so a group may be only a fragment of its pathway.

1. Benzoate CoA ligase (BCOALIG), EC 6.2.1.25
   ATP + CoA + 4 H+ + Benzoate → AMP + Diphosphate + Benzoyl-CoA  (cytosol)
   Genes: WP_028311758.1

2. Benzoylsuccinyl-CoA thiolase (BSCT)
   CoA + 4 H+ + O-Succinylbenzoyl-CoA ⇌ Succinyl-CoA + Benzoyl-CoA  (cytosol)

3. Succinyl:benzoate CoA transferase (SUCBZT1)
   4 H+ + Succinyl-CoA + Benzoate ⇌ Succinate + Benzoyl-CoA  (cytosol)
   Genes: WP_028310311.1

4. Succinyl:4-hydroxybenzoate CoA transferase (SUCBZT2)
   4-Hydroxybenzoate + Succinyl-CoA ⇌ Succinate + 4 hydroxybenoyl CoA  (cytosol)
   Genes: WP_028310311.1

5. 4-hydroxybenzoate--coenzyme A ligase (BCOALIG2), EC 6.2.1.27
   4-Hydroxybenzoate + ATP + CoA → AMP + Diphosphate + 4 hydroxybenoyl CoA  (cytosol)
   Genes: WP_028311758.1